# Coenzyme metabolism > iron-sulfur cluster assembly machinery > mitochondrial ISC system > export machinery > sulfhydryl oxidase (ERV1)

Organism: Phyllostachys edulis
Source: MapMan bin assignment (PLAZA 5.0)

Genes assigned to this bin (2):
- PH02Gene24315
- PH02Gene11892

Identifier: 7.11.2.3.2
Parent bin: Coenzyme metabolism > iron-sulfur cluster assembly machinery > mitochondrial ISC system > export machinery
